Organism: Faecalibacterium prausnitzii L2-6. Proteins placed by automatic annotation (unreviewed entries).

Sub-pathway: 2-hydroxy-3-oxobutyl phosphate from D-ribulose 5-phosphate
Step 1 of 1: 3,4-dihydroxy-2-butanone-4-phosphate synthase (EC 4.1.99.12); GTP cyclohydrolase II (EC 3.5.4.25). Genes: ribBA (FP2_23950, D4K0C4)
  D-ribulose 5-phosphate = (2S)-2-hydroxy-3-oxobutyl phosphate + formate + H(+) [RHEA:18457]
  GTP + 4 H2O = 2,5-diamino-6-hydroxy-4-(5-phosphoribosylamino)-pyrimidine + formate + 2 phosphate + 3 H(+) [RHEA:23704]

Sub-pathway: 5-amino-6-(D-ribitylamino)uracil from GTP
Step 2 of 4: diaminohydroxyphosphoribosylaminopyrimidine deaminase (EC 3.5.4.26); 5-amino-6-(5-phosphoribosylamino)uracil reductase (EC 1.1.1.193). Genes: FP2_23970 (D4K0C5)
  2,5-diamino-6-hydroxy-4-(5-phosphoribosylamino)-pyrimidine + H2O + H(+) = 5-amino-6-(5-phospho-D-ribosylamino)uracil + NH4(+) [RHEA:21868]
  5-amino-6-(5-phospho-D-ribitylamino)uracil + NADP(+) = 5-amino-6-(5-phospho-D-ribosylamino)uracil + NADPH + H(+) [RHEA:17845]

Sub-pathway: riboflavin from 2-hydroxy-3-oxobutyl phosphate and 5-amino-6-(D-ribitylamino)uracil
Step 1 of 2: 6,7-dimethyl-8-ribityllumazine synthase (EC 2.5.1.78). Genes: ribH (FP2_23940, D4K0C3)
  (2S)-2-hydroxy-3-oxobutyl phosphate + 5-amino-6-(D-ribitylamino)uracil = 6,7-dimethyl-8-(1-D-ribityl)lumazine + phosphate + 2 H2O + H(+) [RHEA:26152]

Pathway: riboflavin biosynthesis (cofactor biosynthesis) in Faecalibacterium prausnitzii L2-6.
